# Achn204181 targets

Organism: Actinidia chinensis
Source: PlantRegMap
Method: promoter scan with the factor's binding motif, no further support

Genes with the motif in their promoter (582):
Achn000321, Achn003511, Achn005541, Achn005971, Achn006021, Achn006141, Achn006321, Achn006641, Achn006821, Achn007181, Achn007431, Achn009041, Achn010021, Achn010841, Achn011121, Achn011611, Achn011881, Achn011891, Achn012271, Achn012721, Achn014261, Achn014351, Achn015841, Achn015911, Achn018051,
Achn018491, Achn019221, Achn020481, Achn020541, Achn020901, Achn023231, Achn023631, Achn024241, Achn024451, Achn024481, Achn026091, Achn026251, Achn027321, Achn027761, Achn027951, Achn028211, Achn028371, Achn028731, Achn028911, Achn029281, Achn029481, Achn030111, Achn030161, Achn031641, Achn032121,
Achn034951, Achn035121, Achn035631, Achn035851, Achn036391, Achn036401, Achn036551, Achn038071, Achn038771, Achn039191, Achn039311, Achn039411, Achn039541, Achn039641, Achn040781, Achn040841, Achn041061, Achn042711, Achn042871, Achn043371, Achn044991, Achn045291, Achn045661, Achn045681, Achn047091,
Achn047431, Achn048971, Achn049071, Achn049341, Achn050381, Achn050921, Achn051411, Achn051481, Achn051611, Achn051631, Achn052481, Achn054861, Achn055801, Achn055911, Achn056191, Achn056481, Achn056991, Achn057101, Achn057431, Achn057491, Achn058371, Achn058871, Achn059401, Achn059421, Achn060351,
Achn061411, Achn061451, Achn061521, Achn063781, Achn064041, Achn064051, Achn064131, Achn064871, Achn065791, Achn066941, Achn068911, Achn068981, Achn069001, Achn069631, Achn070141, Achn071141, Achn071531, Achn071691, Achn071781, Achn072441, Achn072551, Achn072651, Achn072921, Achn076711, Achn076721,
Achn077961, Achn078331, Achn081291, Achn082281, Achn082951, Achn082981, Achn083521, Achn083571, Achn083671, Achn084491, Achn085091, Achn085391, Achn085731, Achn090081, Achn090301, Achn090981, Achn091561, Achn092031, Achn092231, Achn092811, Achn094321, Achn094721, Achn094991, Achn095861, Achn096561,
Achn099251, Achn100001, Achn100271, Achn100531, Achn100881, Achn102371, Achn102451, Achn102511, Achn103621, Achn103821, Achn105651, Achn105811, Achn106221, Achn106991, Achn108551, Achn110481, Achn111361, Achn111521, Achn112581, Achn112971, Achn113051, Achn113381, Achn113921, Achn114681, Achn115171,
Achn115851, Achn116291, Achn116931, Achn117111, Achn117371, Achn117871, Achn118281, Achn118821, Achn118871, Achn119251, Achn119261, Achn119571, Achn119841, Achn119881, Achn120041, Achn120391, Achn120771, Achn121571, Achn124221, Achn124451, Achn125381, Achn127021, Achn127121, Achn127511, Achn127811,
Achn130781, Achn131261, Achn131271, Achn135221, Achn136281, Achn136691, Achn136741, Achn138401, Achn138521, Achn138641, Achn140631, Achn142811, Achn143151, Achn143481, Achn143801, Achn144851, Achn145661, Achn145681, Achn147311, Achn147751, Achn147761, Achn148311, Achn148351, Achn148581, Achn148591,
Achn150991, Achn151011, Achn152381, Achn153221, Achn154321, Achn156851, Achn157431, Achn157891, Achn157901, Achn158891, Achn158971, Achn160601, Achn160931, Achn162781, Achn163411, Achn163741, Achn163831, Achn163891, Achn165391, Achn166011, Achn166431, Achn167061, Achn167211, Achn167511, Achn168461,
Achn170021, Achn170961, Achn171151, Achn171171, Achn171961, Achn172731, Achn172821, Achn175101, Achn175761, Achn176061, Achn177211, Achn177461, Achn177471, Achn177981, Achn178131, Achn178261, Achn178621, Achn178691, Achn179401, Achn180111, Achn180751, Achn181131, Achn181391, Achn181421, Achn181731,
Achn182171, Achn182981, Achn184051, Achn185431, Achn185531, Achn185561, Achn186741, Achn187771, Achn188551, Achn188981, Achn192641, Achn192881, Achn194331, Achn196921, Achn197111, Achn197491, Achn197521, Achn197821, Achn198761, Achn199391, Achn199831, Achn200611, Achn201251, Achn201481, Achn202221,
Achn202351, Achn202481, Achn202511, Achn203221, Achn203321, Achn203541, Achn204111, Achn204581, Achn204811, Achn205741, Achn205831, Achn208821, Achn209671, Achn209701, Achn209871, Achn210601, Achn210961, Achn211821, Achn212571, Achn212681, Achn213381, Achn214151, Achn214751, Achn214941, Achn215191,
Achn215241, Achn215381, Achn216111, Achn217281, Achn217911, Achn218471, Achn219961, Achn220221, Achn221641, Achn222051, Achn223051, Achn223271, Achn223491, Achn223511, Achn223811, Achn224331, Achn224581, Achn225021, Achn225381, Achn225741, Achn226131, Achn226531, Achn226661, Achn227071, Achn228901,
Achn231341, Achn232441, Achn234561, Achn235111, Achn236071, Achn236671, Achn238541, Achn241151, Achn241801, Achn242941, Achn243521, Achn244191, Achn246161, Achn246191, Achn246221, Achn246311, Achn247101, Achn247631, Achn251961, Achn252661, Achn253301, Achn253531, Achn255371, Achn255501, Achn257131,
Achn257721, Achn258471, Achn260131, Achn260821, Achn260931, Achn261411, Achn261981, Achn263641, Achn264931, Achn265821, Achn266211, Achn266371, Achn266911, Achn268731, Achn269681, Achn270561, Achn272651, Achn272771, Achn273091, Achn273211, Achn273511, Achn273681, Achn275561, Achn278141, Achn278301,
Achn278351, Achn279311, Achn279831, Achn281871, Achn283301, Achn284581, Achn284941, Achn285181, Achn285211, Achn286781, Achn287551, Achn287581, Achn287931, Achn288121, Achn288421, Achn288681, Achn289391, Achn289491, Achn290041, Achn290361, Achn291621, Achn293061, Achn295651, Achn296131, Achn296781,
Achn296961, Achn297461, Achn298281, Achn299871, Achn300101, Achn300731, Achn302171, Achn303851, Achn304531, Achn304961, Achn306521, Achn306681, Achn307281, Achn307741, Achn308191, Achn308661, Achn308791, Achn309241, Achn309791, Achn310131, Achn310431, Achn311061, Achn311211, Achn311341, Achn312121,
Achn313081, Achn313201, Achn313301, Achn313801, Achn314291, Achn315581, Achn316411, Achn316691, Achn317081, Achn317681, Achn317781, Achn318431, Achn318641, Achn319571, Achn320711, Achn320971, Achn321361, Achn321481, Achn321711, Achn321731, Achn321881, Achn322211, Achn322221, Achn322691, Achn323641,
Achn323991, Achn324661, Achn325361, Achn325911, Achn326791, Achn328161, Achn328421, Achn328751, Achn328831, Achn329361, Achn330081, Achn330601, Achn330781, Achn331661, Achn331871, Achn332611, Achn333601, Achn334041, Achn335041, Achn335501, Achn336431, Achn337001, Achn337301, Achn337631, Achn337661,
Achn339771, Achn340221, Achn341771, Achn342131, Achn342431, Achn342671, Achn342801, Achn343201, Achn343641, Achn343781, Achn343921, Achn344011, Achn345361, Achn345531, Achn346001, Achn346231, Achn347071, Achn347281, Achn349871, Achn350161, Achn350951, Achn351631, Achn352741, Achn354301, Achn354511,
Achn354701, Achn355231, Achn356151, Achn357341, Achn358801, Achn358961, Achn361451, Achn361651, Achn362291, Achn362301, Achn362341, Achn363881, Achn364111, Achn364161, Achn364361, Achn364441, Achn364461, Achn364561, Achn364951, Achn366151, Achn368061, Achn369081, Achn369301, Achn370291, Achn370791,
Achn371651, Achn372931, Achn373901, Achn374071, Achn374321, Achn374331, Achn374651, Achn376971, Achn379151, Achn379551, Achn381991, Achn382071, Achn382431, Achn382811, Achn383691, Achn383831, Achn384311, Achn384321, Achn384631, Achn384881, Achn385811, Achn385931, Achn387021, Achn387301, Achn387311,
Achn387341, Achn387661, Achn387801, Achn388681, Achn389111, Achn389721, Achn390521
